A KEGG organism pathway
Organism: Piliocolobus tephrosceles (Ugandan red Colobus) (Eukaryotes > Animals > Mammals > Primates)
The steps and any description are KEGG's general ones. This genome's genes are matched to them by orthology.

## Reaction sequence 1 (genes listed for only part of it)
1. L-Aspartate => Iminoaspartate. L-Aspartate + NAD+ <=> Iminoaspartate + NADH + H+ (R07410, EC 1.4.1.21). Catalysed by aspartate dehydrogenase: ASPDH (111519937). Alternatively: L-Aspartate + NADP+ <=> Iminoaspartate + NADPH + H+ (R07407, EC 1.4.1.21). Catalysed by aspartate dehydrogenase: ASPDH.
2. Iminoaspartate => Quinolinate. Reaction R04292. No gene is listed for this step.
3. Quinolinate => Nicotinate D-ribonucleotide. Nicotinate D-ribonucleotide + Diphosphate + CO2 <=> Quinolinate + 5-Phospho-alpha-D-ribose 1-diphosphate (R03348, EC 2.4.2.19). Catalysed by nicotinate-nucleotide pyrophosphorylase (carboxylating): QPRT (111525728).
4. Nicotinate D-ribonucleotide <=> Deamino-NAD+. ATP + Nicotinate D-ribonucleotide <=> Diphosphate + Deamino-NAD+ (R03005, EC 2.7.7.1, 2.7.7.18). Catalysed by nicotinamide mononucleotide adenylyltransferase: NMNAT3 (111523359), NMNAT2 (111536948), NMNAT1 (111544653).
5. Deamino-NAD+ => NAD+. ATP + Deamino-NAD+ + L-Glutamine + H2O <=> AMP + Diphosphate + NAD+ + L-Glutamate (R00257, EC 6.3.5.1). Catalysed by NAD+ synthase (glutamine-hydrolysing): NADSYN1 (111522291).

## Further reactions
- Nicotinate D-ribonucleotide <=> Nicotinate. Nicotinate D-ribonucleotide + Diphosphate + ADP + Orthophosphate <=> Nicotinate + 5-Phospho-alpha-D-ribose 1-diphosphate + ATP + H2O + H+ (R01724, EC 6.3.4.21). Catalysed by nicotinate phosphoribosyltransferase: NAPRT (111553337).
- Nicotinate D-ribonucleotide => Nicotinate D-ribonucleoside. Nicotinate D-ribonucleotide + H2O <=> Nicotinate D-ribonucleoside + Orthophosphate (R03346, EC 3.1.3.5). Catalysed by 5'-nucleotidase: NT5DC4 (111528234), NT5M (111529219), NT5C1B (111532263), NT5C2 (111538860), NT5C (111542437), NT5C1A (111548836); 5'-nucleotidase: NT5E (111538046).
- Nicotinate D-ribonucleoside <=> Nicotinate. Nicotinate D-ribonucleoside + Orthophosphate <=> Nicotinate + alpha-D-Ribose 1-phosphate + H+ (R02295, EC 2.4.2.1). Catalysed by purine-nucleoside phosphorylase: PNP (111522557).
- Nicotinate D-ribonucleoside => Nicotinate D-ribonucleotide. Nicotinate D-ribonucleotide + ADP <=> Nicotinate D-ribonucleoside + ATP (R03347, EC 2.7.1.173). Catalysed by nicotinamide/nicotinate riboside kinase: NMRK2 (111521990), NMRK1 (111543359).
- Deamino-NAD+ => Nicotinate D-ribonucleotide. Deamino-NAD+ + H2O <=> AMP + Nicotinate D-ribonucleotide (R03004, EC 3.6.1.22, 3.6.1.9). Catalysed by ectonucleotide pyrophosphatase/phosphodiesterase family member 1/3: ENPP3 (111554925), ENPP1 (111554927); NAD+ diphosphatase: NUDT13 (111537862), NUDT12 (111542670).
- NAD+ => Nicotinamide. NAD+ + H2O <=> Nicotinamide + ADP-ribose (R00102, EC 3.2.2.6). Catalysed by ADP-ribosyl cyclase 1: CD38 (111539166); ADP-ribosyl cyclase 2: BST1 (111539163); NAD(+) hydrolase SARM1: SARM1 (111520770).
- Nicotinamide => 1-Methylnicotinamide. S-Adenosyl-L-methionine + Nicotinamide + H+ <=> S-Adenosyl-L-homocysteine + 1-Methylnicotinamide (R01269, EC 2.1.1.1). Catalysed by nicotinamide N-methyltransferase: NNMT (111540156).
- 1-Methylnicotinamide => N1-Methyl-4-pyridone-5-carboxamide. 1-Methylnicotinamide + Oxygen + H2O <=> N1-Methyl-4-pyridone-5-carboxamide + Hydrogen peroxide + H+ (R04085, EC 1.2.3.1). Catalysed by aldehyde oxidase: 111546911, 111546926.
- 1-Methylnicotinamide => N1-Methyl-2-pyridone-5-carboxamide. 1-Methylnicotinamide + Oxygen + H2O <=> N1-Methyl-2-pyridone-5-carboxamide + Hydrogen peroxide + H+ (R08408, EC 1.2.3.1). Catalysed by aldehyde oxidase: 111546911, 111546926.
- NAD+ => Nicotinamide D-ribonucleotide. NAD+ + H2O <=> AMP + Nicotinamide D-ribonucleotide (R00103, EC 3.6.1.22, 3.6.1.9). Catalysed by ectonucleotide pyrophosphatase/phosphodiesterase family member 1/3: ENPP3, ENPP1; NAD+ diphosphatase: NUDT13, NUDT12.
- Nicotinamide D-ribonucleotide <=> NAD+. ATP + Nicotinamide D-ribonucleotide <=> Diphosphate + NAD+ (R00137, EC 2.7.7.1, 2.7.7.18). Catalysed by nicotinamide mononucleotide adenylyltransferase: NMNAT3, NMNAT2, NMNAT1.
- NAD+ => NADP+. ATP + NAD+ <=> ADP + NADP+ (R00104, EC 2.7.1.23). Catalysed by NAD+ kinase: NADK (111544569), NADK2 (111545520).
- NADP+ => Nicotinamide. NADP+ + Nicotinate <=> Nicotinamide + Nicotinic acid adenine dinucleotide phosphate (R00119, EC 2.4.99.20). Catalysed by ADP-ribosyl cyclase 1: CD38; ADP-ribosyl cyclase 2: BST1.
- NAD+ => Nicotinamide. NAD+ + Histone N6-acetyl-L-lysine + H2O <=> Nicotinamide + Histone-L-lysine + O-Acetyl-ADP-ribose + H+ (R10633, EC 2.3.1.286). Catalysed by NAD-dependent protein deacetylase sirtuin 1: SIRT1 (111537942); NAD-dependent protein deacetylase sirtuin 2: SIRT2 (111554047); NAD-dependent protein deacetylase sirtuin 3: SIRT3 (111520566); NAD-dependent protein deacetylase/lipoamidase sirtuin 4: SIRT4 (111542940); NAD-dependent protein deacetylase sirtuin 5: 111528591, 113219535, 113224144, 113224145; NAD-dependent protein deacetylase sirtuin 6: SIRT6 (111521982); NAD-dependent protein deacetylase sirtuin 7: SIRT7 (111542285).
- NAD+ => Nicotinamide. NAD+ + Protein N6-acetyl-L-lysine + H2O <=> Nicotinamide + Protein lysine + O-Acetyl-ADP-ribose + H+ (R10634, EC 2.3.1.286). Catalysed by NAD-dependent protein deacetylase sirtuin 1: SIRT1; NAD-dependent protein deacetylase sirtuin 2: SIRT2; NAD-dependent protein deacetylase sirtuin 3: SIRT3; NAD-dependent protein deacetylase/lipoamidase sirtuin 4: SIRT4; NAD-dependent protein deacetylase sirtuin 5: 111528591, 113219535, 113224144, 113224145; NAD-dependent protein deacetylase sirtuin 6: SIRT6; NAD-dependent protein deacetylase sirtuin 7: SIRT7.
- NAD+ <=> NADP+. NADPH + NAD+ + H+ <=> NADP+ + NADH + H+ (R13176, EC 7.1.1.1). Catalysed by proton-translocating NAD(P)+ transhydrogenase: NNT (111545460).
- Nicotinamide D-ribonucleotide <=> Nicotinamide. Nicotinamide D-ribonucleotide + Diphosphate <=> Nicotinamide + 5-Phospho-alpha-D-ribose 1-diphosphate (R01271, EC 2.4.2.12). Catalysed by nicotinamide phosphoribosyltransferase: NAMPT (111520383).
- Nicotinamide D-ribonucleotide => Nicotinamide-beta-riboside. Nicotinamide D-ribonucleotide + H2O <=> Nicotinamide-beta-riboside + Orthophosphate (R02323, EC 3.1.3.5). Catalysed by 5'-nucleotidase: NT5DC4, NT5M, NT5C1B, NT5C2, NT5C, NT5C1A; 5'-nucleotidase: NT5E.
- Nicotinamide-beta-riboside <=> Nicotinamide. Nicotinamide-beta-riboside + Orthophosphate <=> Nicotinamide + alpha-D-Ribose 1-phosphate (R02294, EC 2.4.2.1). Catalysed by purine-nucleoside phosphorylase: PNP.
- Nicotinamide-beta-riboside => Nicotinamide D-ribonucleotide. ATP + Nicotinamide-beta-riboside <=> ADP + Nicotinamide D-ribonucleotide (R02324, EC 2.7.1.22). Catalysed by nicotinamide/nicotinate riboside kinase: NMRK2, NMRK1.

Name of this pathway: Nicotinate and nicotinamide metabolism - Piliocolobus tephrosceles (Ugandan red Colobus)
KEGG pathway pteh00760
Class: Metabolism > Metabolism of cofactors and vitamins

## Modules complete in this genome
- NAD biosynthesis, tryptophan => quinolinate => NAD (M00912)
